A KEGG organism pathway
Organism: Isoptericola variabilis (Prokaryotes > Bacteria > Actinomycetota > Isoptericola)
Derived from the reference map by orthology, which does not show that the pathway is active here.

[Reaction sequence 1]
Step 1: Pyruvate + Thiamin diphosphate => 2-(alpha-Hydroxyethyl)thiamine diphosphate. Pyruvate + Thiamin diphosphate <=> 2-(alpha-Hydroxyethyl)thiamine diphosphate + CO2 (R00014, EC 1.2.4.1). Catalysed by pyruvate dehydrogenase E1 component: Isova_1915.
Step 2: 2-(alpha-Hydroxyethyl)thiamine diphosphate + Enzyme N6-(lipoyl)lysine <=> [Dihydrolipoyllysine-residue acetyltransferase] S-acetyldihydrolipoyllysine + Thiamin diphosphate (R03270, EC 1.2.4.1). Catalysed by pyruvate dehydrogenase E1 component: Isova_1915.
Step 3: [Dihydrolipoyllysine-residue acetyltransferase] S-acetyldihydrolipoyllysine => Acetyl-CoA + Enzyme N6-(dihydrolipoyl)lysine. Acetyl-CoA + Enzyme N6-(dihydrolipoyl)lysine <=> CoA + [Dihydrolipoyllysine-residue acetyltransferase] S-acetyldihydrolipoyllysine (R02569, EC 2.3.1.12). Catalysed by pyruvate dehydrogenase E2 component (dihydrolipoyllysine-residue acetyltransferase): Isova_1852.
  Alternative to steps 1-3: Pyruvate => Acetyl-CoA. Pyruvate + CoA + NAD+ <=> Acetyl-CoA + CO2 + NADH + H+ (R00209, EC 1.2.1.104). Catalysed by pyruvate dehydrogenase E1 component: Isova_1915; dihydrolipoyl dehydrogenase: Isova_2133; pyruvate dehydrogenase E2 component (dihydrolipoyllysine-residue acetyltransferase): Isova_1852.
Step 4: Enzyme N6-(dihydrolipoyl)lysine <=> Enzyme N6-(lipoyl)lysine. Enzyme N6-(dihydrolipoyl)lysine + NAD+ <=> Enzyme N6-(lipoyl)lysine + NADH + H+ (R07618, EC 1.8.1.4). Catalysed by dihydrolipoyl dehydrogenase: Isova_2133.

[Reaction sequence 2]
Step 1: Octanoyl-[acp] => [Lipoyl-carrier protein E2]-N6-octanoyl-L-lysine. Octanoyl-[acp] + Lipoyl-carrier protein E2 <=> [Lipoyl-carrier protein E2]-N6-octanoyl-L-lysine + Acyl-carrier protein (R12427, EC 2.3.1.181). Catalysed by lipoyl(octanoyl) transferase: Isova_1857.
Step 2: [Lipoyl-carrier protein E2]-N6-octanoyl-L-lysine => Enzyme N6-(dihydrolipoyl)lysine. [Lipoyl-carrier protein E2]-N6-octanoyl-L-lysine + [Fe-S] cluster scaffold protein carrying a [4Fe-4S]2+ cluster + 2 S-Adenosyl-L-methionine + 2 Reduced [2Fe-2S] ferredoxin + 8 H+ <=> Enzyme N6-(dihydrolipoyl)lysine + [Fe-S] cluster scaffold protein + 2 Hydrogen sulfide + 4 Fe2+ + 2 L-Methionine + 2 5'-Deoxyadenosine + 2 Oxidized [2Fe-2S] ferredoxin (R12423, EC 2.8.1.8). Catalysed by lipoyl synthase: Isova_1858.
Step 3: From the substrate of step 1: Octanoyl-[acp] => [Glycine cleavage system H]-N6-octanoyl-L-lysine. Octanoyl-[acp] + Glycine cleavage system H <=> [Glycine cleavage system H]-N6-octanoyl-L-lysine + Acyl-carrier protein (R12428, EC 2.3.1.181). Catalysed by lipoyl(octanoyl) transferase: Isova_1857.
Step 4: [Glycine cleavage system H]-N6-octanoyl-L-lysine => Dihydrolipoylprotein. [Glycine cleavage system H]-N6-octanoyl-L-lysine + [Fe-S] cluster scaffold protein carrying a [4Fe-4S]2+ cluster + 2 S-Adenosyl-L-methionine + 2 Reduced [2Fe-2S] ferredoxin + 8 H+ <=> Dihydrolipoylprotein + [Fe-S] cluster scaffold protein + 2 Hydrogen sulfide + 4 Fe2+ + 2 L-Methionine + 2 5'-Deoxyadenosine + 2 Oxidized [2Fe-2S] ferredoxin (R12424, EC 2.8.1.8). Catalysed by lipoyl synthase: Isova_1858.

[Reaction sequence 3]
Step 1: Glycine + Lipoylprotein <=> [Protein]-S8-aminomethyldihydrolipoyllysine + CO2 (R03425, EC 1.4.4.2). Catalysed by glycine cleavage system P protein (glycine dehydrogenase): Isova_0055.
Step 2: [Protein]-S8-aminomethyldihydrolipoyllysine + Tetrahydrofolate <=> Dihydrolipoylprotein + 5,10-Methylenetetrahydrofolate + Ammonia (R04125, EC 2.1.2.10). Catalysed by glycine cleavage system T protein (aminomethyltransferase): Isova_0056.
Step 3: Dihydrolipoylprotein <=> Lipoylprotein. Dihydrolipoylprotein + NAD+ <=> Lipoylprotein + NADH + H+ (R03815, EC 1.8.1.4). Catalysed by dihydrolipoyl dehydrogenase: Isova_2133.
Step 4: From the substrate of step 2: Glycine + Tetrahydrofolate => Ammonia + 5,10-Methylenetetrahydrofolate. Glycine + Tetrahydrofolate + NAD+ <=> 5,10-Methylenetetrahydrofolate + Ammonia + CO2 + NADH + H+ (R01221, EC 1.4.1.27). Catalysed by glycine cleavage system P protein (glycine dehydrogenase): Isova_0055; dihydrolipoyl dehydrogenase: Isova_2133; glycine cleavage system T protein (aminomethyltransferase): Isova_0056; glycine cleavage system H protein: Isova_0057.

[Further reactions]
  Links Enzyme N6-(dihydrolipoyl)lysine + 2-Methylpropanoyl-CoA and [Dihydrolipoyllysine-residue (2-methylpropanoyl)transferase] S-(2-methylpropanoyl)dihydrolipoyllysine. 2-Methylpropanoyl-CoA + Enzyme N6-(dihydrolipoyl)lysine <=> CoA + [Dihydrolipoyllysine-residue (2-methylpropanoyl)transferase] S-(2-methylpropanoyl)dihydrolipoyllysine (R02662, EC 2.3.1.168). Catalysed by 2-oxoisovalerate dehydrogenase E2 component (dihydrolipoyl transacylase): Isova_0255, Isova_0518.
  Links Enzyme N6-(dihydrolipoyl)lysine + (S)-2-Methylbutanoyl-CoA and [Dihydrolipoyllysine-residue (2-methylpropanoyl)transferase] S-(2-methylbutanoyl)dihydrolipoyllysine. (S)-2-Methylbutanoyl-CoA + Enzyme N6-(dihydrolipoyl)lysine <=> CoA + [Dihydrolipoyllysine-residue (2-methylpropanoyl)transferase] S-(2-methylbutanoyl)dihydrolipoyllysine (R03174, EC 2.3.1.168). Catalysed by 2-oxoisovalerate dehydrogenase E2 component (dihydrolipoyl transacylase): Isova_0255, Isova_0518.
  Links Enzyme N6-(dihydrolipoyl)lysine + 3-Methylbutanoyl-CoA and [Dihydrolipoyllysine-residue (2-methylpropanoyl)transferase] S-(3-methylbutanoyl)dihydrolipoyllysine. 3-Methylbutanoyl-CoA + Enzyme N6-(dihydrolipoyl)lysine <=> CoA + [Dihydrolipoyllysine-residue (2-methylpropanoyl)transferase] S-(3-methylbutanoyl)dihydrolipoyllysine (R04097, EC 2.3.1.168). Catalysed by 2-oxoisovalerate dehydrogenase E2 component (dihydrolipoyl transacylase): Isova_0255, Isova_0518.
  2-Oxoglutarate + Thiamin diphosphate => 3-Carboxy-1-hydroxypropyl-ThPP. 2-Oxoglutarate + Thiamin diphosphate <=> 3-Carboxy-1-hydroxypropyl-ThPP + CO2 (R00621, EC 1.2.4.2). Catalysed by multifunctional 2-oxoglutarate metabolism enzyme: Isova_2329.
  3-Carboxy-1-hydroxypropyl-ThPP + Enzyme N6-(lipoyl)lysine <=> [Dihydrolipoyllysine-residue succinyltransferase] S-succinyldihydrolipoyllysine + Thiamin diphosphate (R03316, EC 1.2.4.2). Catalysed by multifunctional 2-oxoglutarate metabolism enzyme: Isova_2329.
  Links Thiamin diphosphate + 3-Methyl-2-oxobutanoic acid and 2-Methyl-1-hydroxypropyl-ThPP. 3-Methyl-2-oxobutanoic acid + Thiamin diphosphate <=> 2-Methyl-1-hydroxypropyl-ThPP + CO2 (R07599, EC 1.2.4.4). Catalysed by 2-oxoisovalerate dehydrogenase E1 component subunit alpha: Isova_0253, Isova_0516; 2-oxoisovalerate dehydrogenase E1 component subunit beta: Isova_0254, Isova_0517.
  Links 2-Methyl-1-hydroxypropyl-ThPP + Enzyme N6-(lipoyl)lysine and Thiamin diphosphate + [Dihydrolipoyllysine-residue (2-methylpropanoyl)transferase] S-(2-methylpropanoyl)dihydrolipoyllysine. 2-Methyl-1-hydroxypropyl-ThPP + Enzyme N6-(lipoyl)lysine <=> [Dihydrolipoyllysine-residue (2-methylpropanoyl)transferase] S-(2-methylpropanoyl)dihydrolipoyllysine + Thiamin diphosphate (R07600, EC 1.2.4.4). Catalysed by 2-oxoisovalerate dehydrogenase E1 component subunit alpha: Isova_0253, Isova_0516; 2-oxoisovalerate dehydrogenase E1 component subunit beta: Isova_0254, Isova_0517.
  Links Thiamin diphosphate + 4-Methyl-2-oxopentanoate and 3-Methyl-1-hydroxybutyl-ThPP. 4-Methyl-2-oxopentanoate + Thiamin diphosphate <=> 3-Methyl-1-hydroxybutyl-ThPP + CO2 (R07601, EC 1.2.4.4). Catalysed by 2-oxoisovalerate dehydrogenase E1 component subunit alpha: Isova_0253, Isova_0516; 2-oxoisovalerate dehydrogenase E1 component subunit beta: Isova_0254, Isova_0517.
  Links 3-Methyl-1-hydroxybutyl-ThPP + Enzyme N6-(lipoyl)lysine and Thiamin diphosphate + [Dihydrolipoyllysine-residue (2-methylpropanoyl)transferase] S-(3-methylbutanoyl)dihydrolipoyllysine. 3-Methyl-1-hydroxybutyl-ThPP + Enzyme N6-(lipoyl)lysine <=> [Dihydrolipoyllysine-residue (2-methylpropanoyl)transferase] S-(3-methylbutanoyl)dihydrolipoyllysine + Thiamin diphosphate (R07602, EC 1.2.4.4). Catalysed by 2-oxoisovalerate dehydrogenase E1 component subunit alpha: Isova_0253, Isova_0516; 2-oxoisovalerate dehydrogenase E1 component subunit beta: Isova_0254, Isova_0517.
  Links Thiamin diphosphate + (S)-3-Methyl-2-oxopentanoic acid and 2-Methyl-1-hydroxybutyl-ThPP. (S)-3-Methyl-2-oxopentanoic acid + Thiamin diphosphate <=> 2-Methyl-1-hydroxybutyl-ThPP + CO2 (R07603, EC 1.2.4.4). Catalysed by 2-oxoisovalerate dehydrogenase E1 component subunit alpha: Isova_0253, Isova_0516; 2-oxoisovalerate dehydrogenase E1 component subunit beta: Isova_0254, Isova_0517.
  Links 2-Methyl-1-hydroxybutyl-ThPP + Enzyme N6-(lipoyl)lysine and Thiamin diphosphate + [Dihydrolipoyllysine-residue (2-methylpropanoyl)transferase] S-(2-methylbutanoyl)dihydrolipoyllysine. 2-Methyl-1-hydroxybutyl-ThPP + Enzyme N6-(lipoyl)lysine <=> [Dihydrolipoyllysine-residue (2-methylpropanoyl)transferase] S-(2-methylbutanoyl)dihydrolipoyllysine + Thiamin diphosphate (R07604, EC 1.2.4.4). Catalysed by 2-oxoisovalerate dehydrogenase E1 component subunit alpha: Isova_0253, Isova_0516; 2-oxoisovalerate dehydrogenase E1 component subunit beta: Isova_0254, Isova_0517.
  [Dihydrolipoyllysine-residue succinyltransferase] S-succinyldihydrolipoyllysine => Succinyl-CoA + Enzyme N6-(dihydrolipoyl)lysine. Succinyl-CoA + Enzyme N6-(dihydrolipoyl)lysine <=> CoA + [Dihydrolipoyllysine-residue succinyltransferase] S-succinyldihydrolipoyllysine (R02570, EC 2.3.1.61). Catalysed by multifunctional 2-oxoglutarate metabolism enzyme: Isova_2329.
  (R)-Lipoate => Lipoyl-AMP. ATP + (R)-Lipoate <=> Diphosphate + Lipoyl-AMP (R07770, EC 6.3.1.20). Catalysed by lipoate---protein ligase: Isova_2163.
  Octanoic acid => [Lipoyl-carrier protein E2]-N6-octanoyl-L-lysine. ATP + Octanoic acid + Lipoyl-carrier protein E2 <=> [Lipoyl-carrier protein E2]-N6-octanoyl-L-lysine + AMP + Diphosphate (R12429, EC 6.3.1.20). Catalysed by lipoate---protein ligase: Isova_2163.
  (R)-Lipoate => Lipoylprotein. ATP + (R)-Lipoate + Glycine cleavage system H <=> Lipoylprotein + AMP + Diphosphate (R12433, EC 6.3.1.20). Catalysed by lipoate---protein ligase: Isova_2163.
  Dihydrolipoate => Dihydrolipoyl-AMP. ATP + Dihydrolipoate <=> Dihydrolipoyl-AMP + Diphosphate (R12434). Catalysed by lipoate---protein ligase: Isova_2163.
  (R)-Lipoate => Enzyme N6-(lipoyl)lysine. ATP + (R)-Lipoate + Lipoyl-carrier protein E2 <=> Enzyme N6-(lipoyl)lysine + AMP + Diphosphate (R12449, EC 6.3.1.20). Catalysed by lipoate---protein ligase: Isova_2163.

Name of this pathway: Lipoic acid metabolism - Isoptericola variabilis
KEGG pathway iva00785
Class: Metabolism > Metabolism of cofactors and vitamins

[Modules complete in this genome]
  Glycine cleavage system (M00621)
  Pyruvate oxidation, pyruvate => acetyl-CoA (M00307)
  Lipoic acid biosynthesis, plants and bacteria, octanoyl-ACP => dihydrolipoyl-E2/H (M00881)
